Organism: Bradyrhizobium betae. Proteins placed by automatic annotation (unreviewed entries).

Sub-pathway: L-cysteine from L-serine
Step 1 of 2: serine O-acetyltransferase (EC 2.3.1.30). Genes: B5V03_35775 (A0A4Q1UL89), B5V03_06255 (A0A4Q1VEI9)
  L-serine + acetyl-CoA = O-acetyl-L-serine + CoA [RHEA:24560]
Step 2 of 2: cysteine synthase (EC 2.5.1.47). Genes: B5V03_18005 (A0A4Q1V359)
  O-acetyl-L-serine + hydrogen sulfide = L-cysteine + acetate [RHEA:14829]

Pathway: L-cysteine biosynthesis (amino-acid biosynthesis) in Bradyrhizobium betae.
